Phenylalanine metabolism - Trichoderma asperellum
KEGG pathway tasp00360
Organism: Trichoderma asperellum (Eukaryotes > Fungi > Ascomycetes > Sordariomycetes)
Derived from the reference map by orthology, which does not show that the pathway is active here.
Class: Metabolism > Amino acid metabolism

Reactions:
(3S)-3-Hydroxyadipyl-CoA => 3-Oxoadipyl-CoA. (3S)-3-Hydroxyadipyl-CoA + NAD+ <=> 3-Oxoadipyl-CoA + NADH + H+ (R06941, EC 1.1.1.157). Catalysed by 3-hydroxybutyryl-CoA dehydrogenase: TrAFT101_008809 (36610759).
Phenylacetic acid => 2-Hydroxyphenylacetate. Phenylacetic acid + [Reduced NADPH---hemoprotein reductase] + Oxygen <=> 2-Hydroxyphenylacetate + [Oxidized NADPH---hemoprotein reductase] + H2O (R05487, EC 1.14.14.54). Catalysed by phenylacetate 2-hydroxylase: TrAFT101_010726 (36610468).
Phenylpyruvate <=> L-Phenylalanine. L-Phenylalanine + 2-Oxoglutarate <=> Phenylpyruvate + L-Glutamate (R00694, EC 2.6.1.1, 2.6.1.5, 2.6.1.57, 2.6.1.9). Catalysed by histidinol-phosphate aminotransferase: TrAFT101_001127 (36613263); aromatic amino acid aminotransferase I / 2-aminoadipate transaminase: TrAFT101_000440 (36607505), TrAFT101_010894 (36609378), TrAFT101_003401 (36611538); aspartate aminotransferase, cytoplasmic: TrAFT101_000910 (36607590), TrAFT101_000049 (36611230), TrAFT101_000112 (36614591); aspartate aminotransferase, mitochondrial: GOT2 (36615351); bifunctional aspartate aminotransferase and glutamate/aspartate-prephenate aminotransferase: TrAFT101_009415 (36617376).
Phenylpyruvate => 2-Hydroxyphenylacetate. Phenylpyruvate + Oxygen <=> 2-Hydroxyphenylacetate + CO2 (R01372, EC 1.13.11.27). Catalysed by 4-hydroxyphenylpyruvate dioxygenase: TrAFT101_003593 (36614138).
2-Phenylacetamide => Phenylacetic acid. 2-Phenylacetamide + H2O <=> Phenylacetic acid + Ammonia (R02540, EC 3.5.1.4). Catalysed by amidase: TrAFT101_010617 (36609676), TrAFT101_006733 (36610328), TrAFT101_002180 (36610735), TrAFT101_000651 (36613220), TrAFT101_011517 (36613752), TrAFT101_004691 (36614185), TrAFT101_006559 (36616828), TrAFT101_009309 (36617396), TrAFT101_000359 (36617686), TrAFT101_007083 (36618417), TrAFT101_010821 (36618518), TrAFT101_009314 (36618704), TrAFT101_008387 (36618913), TrAFT101_011030 (36619098).
L-Phenylalanine => 2-Phenylacetamide. L-Phenylalanine + Oxygen <=> 2-Phenylacetamide + CO2 (R00698, EC 1.11.1.21). Catalysed by catalase-peroxidase: TrAFT101_006278 (36608483), KATG2 (36610975).
L-Phenylalanine => Phenethylamine. L-Phenylalanine <=> Phenethylamine + CO2 (R00699, EC 4.1.1.28). Catalysed by aromatic-L-amino-acid/L-tryptophan decarboxylase: TrAFT101_001387 (36607869).
Phenethylamine <=> Phenylacetaldehyde. Phenethylamine + Oxygen + H2O <=> Phenylacetaldehyde + Ammonia + Hydrogen peroxide (R02613, EC 1.4.3.21, 1.4.3.4). Catalysed by monoamine oxidase: TrAFT101_008401 (36608202), TrAFT101_002444 (36610047), TrAFT101_007399 (36615354); primary-amine oxidase: TrAFT101_009819 (36613830), TrAFT101_000360 (36615735), TrAFT101_006250 (36618221).
